Protoporphyrin-IX biosynthesis in Vibrio hangzhouensis

Class: Porphyrin-containing compound metabolism. Proteins placed by automatic annotation (unreviewed entries).

Sub-pathway: 5-aminolevulinate from L-glutamyl-tRNA(Glu)
Step 1 of 2: glutamyl-tRNA reductase (EC 1.2.1.70). Genes: hemA (SAMN04488244_1459, A0A1H6CLF3)
  (S)-4-amino-5-oxopentanoate + tRNA(Glu) + NADP(+) = L-glutamyl-tRNA(Glu) + NADPH + H(+) [RHEA:12344]
Step 2 of 2: glutamate-1-semialdehyde 2,1-aminomutase (EC 5.4.3.8). Genes: hemL (SAMN04488244_10792, A0A1H5XKV3)
  (S)-4-amino-5-oxopentanoate = 5-aminolevulinate [RHEA:14265]

Sub-pathway: coproporphyrinogen-III from 5-aminolevulinate
Step 1 of 4: porphobilinogen synthase (EC 4.2.1.24). Genes: SAMN04488244_11718 (A0A1H6AS29)
  2 5-aminolevulinate = porphobilinogen + 2 H2O + H(+) [RHEA:24064]
Step 2 of 4: hydroxymethylbilane synthase (EC 2.5.1.61). Genes: hemC (SAMN04488244_1398, A0A1H6CH70)
  4 porphobilinogen + H2O = hydroxymethylbilane + 4 NH4(+) [RHEA:13185]
Step 3 of 4: uroporphyrinogen-III synthase (EC 4.2.1.75). Genes: SAMN04488244_1397 (A0A1H6CGM8)
  hydroxymethylbilane = uroporphyrinogen III + H2O [RHEA:18965]
Step 4 of 4: uroporphyrinogen decarboxylase (EC 4.1.1.37). Genes: hemE (SAMN04488244_14313, A0A1H6CKF8)
  uroporphyrinogen III + 4 H(+) = coproporphyrinogen III + 4 CO2 [RHEA:19865]

Sub-pathway: protoporphyrinogen-IX from coproporphyrinogen-III (AdoMet route)
Step 1 of 1: coproporphyrinogen dehydrogenase (EC 1.3.98.3). Genes: SAMN04488244_13615 (A0A1H6CDJ2)
  coproporphyrinogen III + 2 S-adenosyl-L-methionine = protoporphyrinogen IX + 2 5'-deoxyadenosine + 2 L-methionine + 2 CO2 [RHEA:15425]

Sub-pathway: protoporphyrinogen-IX from coproporphyrinogen-III (O2 route)
Step 1 of 1: coproporphyrinogen oxidase (EC 1.3.3.3). Genes: hemF (SAMN04488244_1214, A0A1H6BCA4)
  coproporphyrinogen III + O2 + 2 H(+) = protoporphyrinogen IX + 2 CO2 + 2 H2O [RHEA:18257]

Sub-pathway: protoporphyrin-IX from protoporphyrinogen-IX
Step 1 of 1: protoporphyrinogen IX dehydrogenase (quinone) (EC 1.3.5.3). Genes: hemG (SAMN04488244_12180, A0A1H6BCJ8)
  protoporphyrinogen IX + 3 a ubiquinone = protoporphyrin IX + 3 a ubiquinol [RHEA:63936]
  protoporphyrinogen IX + 3 a quinone = protoporphyrin IX + 3 a quinol [RHEA:65032]
  protoporphyrinogen IX + 3 a menaquinone = protoporphyrin IX + 3 a menaquinol [RHEA:27409]
